Organism: Lotus japonicus
Source: MapMan bin assignment (PLAZA 5.0)

AMP deaminase activities (3):
Lj3g0018881, Lj4g0001192, Lj6g0027190

IMP dehydrogenase (1):
Lj3g0010257

Synthetase (1):
Lj4g0008271

MapMan bin: Nucleotide metabolism > purines > GMP biosynthesis
Identifier: 6.1.2
Parent bin: Nucleotide metabolism > purines
Child terms with annotated genes: Nucleotide metabolism > purines > GMP biosynthesis > AMP deaminase activities (3); Nucleotide metabolism > purines > GMP biosynthesis > IMP dehydrogenase (IMPDH) (1); Nucleotide metabolism > purines > GMP biosynthesis > GMP synthetase (GMPS) (1)
